A KEGG organism pathway
Organism: Mycolicibacterium boenickei (Prokaryotes > Bacteria > Actinomycetota > Mycolicibacterium)
Genes are placed on KEGG's reference pathway by orthology. The organism may not use every step.

Reaction sequence 1:
(1) Acetyl-CoA <=> Acetyl phosphate. Acetyl-CoA + Orthophosphate <=> CoA + Acetyl phosphate (R00230, EC 2.3.1.8). Catalysed by phosphate acetyltransferase: pta (MBOE_19270).
(2) Acetyl phosphate <=> Acetate. ATP + Acetate <=> ADP + Acetyl phosphate (R00315, EC 2.7.2.1). Catalysed by acetate kinase: ackA (MBOE_19280).

Further reactions:
L-Cysteate => Taurine. L-Cysteate <=> Taurine + CO2 (R01682, EC 4.1.1.15). Catalysed by glutamate decarboxylase: MBOE_60340.
2-Oxoglutarate + Taurine => L-Glutamate + Sulfoacetaldehyde. Taurine + 2-Oxoglutarate <=> Sulfoacetaldehyde + L-Glutamate (R01684, EC 2.6.1.55). Catalysed by taurine---2-oxoglutarate transaminase: MBOE_50860.
L-Glutamate => 2-Oxoglutarate. L-Glutamate + NAD+ + H2O <=> 2-Oxoglutarate + Ammonia + NADH + H+ (R00243, EC 1.4.1.2). Catalysed by glutamate dehydrogenase: MBOE_16800, gdh (MBOE_33160).
Taurine => 5-L-Glutamyl-taurine. (5-L-Glutamyl)-peptide + Taurine <=> Peptide + 5-L-Glutamyl-taurine (R01687, EC 2.3.2.2). Catalysed by gamma-glutamyltranspeptidase / glutathione hydrolase: ggt (MBOE_45620).
L-Alanine <=> Pyruvate. L-Alanine + NAD+ + H2O <=> Pyruvate + Ammonia + NADH + H+ (R00396, EC 1.4.1.1). Catalysed by alanine dehydrogenase: ald (MBOE_49150).
3-Sulfino-L-alanine => Hypotaurine. 3-Sulfino-L-alanine <=> Hypotaurine + CO2 (R02466, EC 4.1.1.15). Catalysed by glutamate decarboxylase: MBOE_60340.

Name of this pathway: Taurine and hypotaurine metabolism - Mycolicibacterium boenickei
KEGG pathway mbok00430
Class: Metabolism > Metabolism of other amino acids

Modules complete in this genome:
Phosphate acetyltransferase-acetate kinase pathway, acetyl-CoA => acetate (M00579)
